One subsystem of EMBL GEMs Octadecabacter temperatus SB1, a genome-scale metabolic model of Octadecabacter temperatus SB1: 4 reactions and 7 genes.
The model file names no subsystems; reactions are grouped by the subsystem or pathway that their identifiers have in BiGG, VMH, KEGG or MetaCyc, so a group may be only a fragment of its pathway.

reaction | equation | compartment | EC | gene rule | PMID
Glutamine synthetase | ATP + L-Glutamate + Ammonium => ADP + L-Glutamine + H+ + Phosphate | cytosol | 6.3.1.2 | WP_049833546.1 or WP_049833956.1 or WP_049834815.1 | -
Glutamate synthase (NADPH) | 2-Oxoglutarate + L-Glutamine + H+ + NADPH => 2 L-Glutamate + NADP+ | cytosol | 1.4.1.13 | WP_049835818.1 and WP_049835819.1 | -
Glutamate dehydrogenase  NAD | L-Glutamate + H2O + NAD+ => 2-Oxoglutarate + H+ + NADH + Ammonium | cytosol | 1.4.1.4 | WP_049834642.1 or WP_049835062.1 | -
Glutamate dehydrogenase (NADP) | L-Glutamate + H2O + NADP+ <=> 2-Oxoglutarate + H+ + NADPH + Ammonium | cytosol | 1.4.1.4 | WP_049835062.1 | -

Genes: WP_049833546.1, WP_049833956.1, WP_049834815.1, WP_049834642.1, WP_049835062.1, WP_049835818.1, WP_049835819.1

Subsystem: Glutamate metabolism